Rsa1.0_00481.1_g00003.1 targets
Raphanus sativus, PlantRegMap

Method: promoter motif matches that lie in conserved elements or pass the FunTFBS conservation filter

Targets with a functional binding site (FunTFBS) (26):
Rsa1.0_00015.1_g00077.1 Rsa1.0_00016.1_g00039.1 Rsa1.0_00106.1_g00019.1 Rsa1.0_00140.1_g00005.1 Rsa1.0_00160.1_g00001.1 Rsa1.0_00204.1_g00013.1 Rsa1.0_00204.1_g00014.1 Rsa1.0_00524.1_g00004.1 Rsa1.0_00524.1_g00019.1 Rsa1.0_00541.1_g00020.1 Rsa1.0_00542.1_g00008.1 Rsa1.0_00564.1_g00002.1 Rsa1.0_00929.1_g00002.1 Rsa1.0_01034.1_g00009.1 Rsa1.0_01355.1_g00012.1 Rsa1.0_01453.1_g00002.1 Rsa1.0_01851.1_g00004.1 Rsa1.0_01943.1_g00004.1 Rsa1.0_02387.1_g00006.1 Rsa1.0_02459.1_g00007.1 Rsa1.0_03620.1_g00002.1 Rsa1.0_03632.1_g00001.1 Rsa1.0_03993.1_g00005.1 Rsa1.0_04282.1_g00004.1 Rsa1.0_04282.1_g00005.1
Rsa1.0_05029.1_g00002.1

Targets with a motif in a conserved element (120):
Rsa1.0_00003.1_g00004.1, Rsa1.0_00015.1_g00061.1, Rsa1.0_00018.1_g00059.1, Rsa1.0_00020.1_g00017.1, Rsa1.0_00036.1_g00032.1, Rsa1.0_00048.1_g00004.1, Rsa1.0_00048.1_g00005.1, Rsa1.0_00056.1_g00010.1, Rsa1.0_00060.1_g00009.1, Rsa1.0_00065.1_g00061.1, Rsa1.0_00101.1_g00043.1, Rsa1.0_00131.1_g00044.1, Rsa1.0_00131.1_g00045.1, Rsa1.0_00138.1_g00022.1, Rsa1.0_00141.1_g00013.1, Rsa1.0_00141.1_g00014.1, Rsa1.0_00156.1_g00008.1, Rsa1.0_00165.1_g00006.1, Rsa1.0_00165.1_g00007.1, Rsa1.0_00192.1_g00003.1, Rsa1.0_00197.1_g00005.1, Rsa1.0_00199.1_g00033.1, Rsa1.0_00200.1_g00025.1, Rsa1.0_00201.1_g00003.1, Rsa1.0_00211.1_g00032.1,
Rsa1.0_00237.1_g00019.1, Rsa1.0_00248.1_g00022.1, Rsa1.0_00261.1_g00007.1, Rsa1.0_00265.1_g00031.1, Rsa1.0_00271.1_g00019.1, Rsa1.0_00294.1_g00007.1, Rsa1.0_00301.1_g00053.1, Rsa1.0_00314.1_g00015.1, Rsa1.0_00321.1_g00017.1, Rsa1.0_00329.1_g00037.1, Rsa1.0_00329.1_g00038.1, Rsa1.0_00348.1_g00016.1, Rsa1.0_00378.1_g00009.1, Rsa1.0_00380.1_g00008.1, Rsa1.0_00385.1_g00019.1, Rsa1.0_00385.1_g00020.1, Rsa1.0_00398.1_g00017.1, Rsa1.0_00402.1_g00005.1, Rsa1.0_00415.1_g00005.1, Rsa1.0_00472.1_g00001.1, Rsa1.0_00484.1_g00003.1, Rsa1.0_00490.1_g00003.1, Rsa1.0_00503.1_g00018.1, Rsa1.0_00510.1_g00005.1, Rsa1.0_00512.1_g00015.1,
Rsa1.0_00555.1_g00011.1, Rsa1.0_00566.1_g00003.1, Rsa1.0_00593.1_g00002.1, Rsa1.0_00593.1_g00016.1, Rsa1.0_00619.1_g00003.1, Rsa1.0_00642.1_g00006.1, Rsa1.0_00672.1_g00006.1, Rsa1.0_00674.1_g00006.1, Rsa1.0_00695.1_g00002.1, Rsa1.0_00722.1_g00003.1, Rsa1.0_00722.1_g00004.1, Rsa1.0_00792.1_g00006.1, Rsa1.0_00804.1_g00019.1, Rsa1.0_00890.1_g00009.1, Rsa1.0_00915.1_g00028.1, Rsa1.0_00945.1_g00003.1, Rsa1.0_00991.1_g00014.1, Rsa1.0_01043.1_g00011.1, Rsa1.0_01043.1_g00012.1, Rsa1.0_01063.1_g00007.1, Rsa1.0_01081.1_g00011.1, Rsa1.0_01204.1_g00011.1, Rsa1.0_01265.1_g00003.1, Rsa1.0_01404.1_g00003.1, Rsa1.0_01495.1_g00007.1,
Rsa1.0_01513.1_g00007.1, Rsa1.0_01556.1_g00003.1, Rsa1.0_01564.1_g00006.1, Rsa1.0_01599.1_g00002.1, Rsa1.0_01803.1_g00008.1, Rsa1.0_01824.1_g00006.1, Rsa1.0_01853.1_g00007.1, Rsa1.0_01969.1_g00006.1, Rsa1.0_01978.1_g00002.1, Rsa1.0_02026.1_g00005.1, Rsa1.0_02043.1_g00003.1, Rsa1.0_02334.1_g00001.1, Rsa1.0_02384.1_g00001.1, Rsa1.0_02407.1_g00004.1, Rsa1.0_02445.1_g00001.1, Rsa1.0_02466.1_g00007.1, Rsa1.0_02478.1_g00004.1, Rsa1.0_02799.1_g00002.1, Rsa1.0_02846.1_g00003.1, Rsa1.0_02846.1_g00004.1, Rsa1.0_02931.1_g00006.1, Rsa1.0_02955.1_g00008.1, Rsa1.0_03271.1_g00002.1, Rsa1.0_03393.1_g00002.1, Rsa1.0_03399.1_g00003.1,
Rsa1.0_03439.1_g00002.1, Rsa1.0_03590.1_g00004.1, Rsa1.0_03643.1_g00002.1, Rsa1.0_03751.1_g00001.1, Rsa1.0_04002.1_g00005.1, Rsa1.0_04111.1_g00006.1, Rsa1.0_04229.1_g00002.1, Rsa1.0_04387.1_g00004.1, Rsa1.0_04387.1_g00005.1, Rsa1.0_04565.1_g00001.1, Rsa1.0_04578.1_g00002.1, Rsa1.0_05105.1_g00001.1, Rsa1.0_05545.1_g00004.1, Rsa1.0_05800.1_g00004.1, Rsa1.0_06013.1_g00002.1, Rsa1.0_06160.1_g00002.1, Rsa1.0_06455.1_g00001.1, Rsa1.0_06455.1_g00002.1, Rsa1.0_06807.1_g00003.1, Rsa1.0_07024.1_g00001.1
